N-glycan degradation in Enterococcus faecalis PC1 1
Subsystem of AGORA2 Enterococcus faecalis PC1 1, a genome-scale metabolic model of Enterococcus faecalis PC1 1, version 2.01. It holds 5 reactions and 9 genes.

- CMP-N-acetyl-beta-neuraminate(2-) + alpha-N-acetylneuraminosyl-(2->3)-beta-D-galactosyl-(1->4)-beta-D-glucosylceramide(1-) <-> CMP + GD3 + H+ in the cytosol. CMP-N-acetylneuraminate:alpha-N-acetylneuraminyl-2,3-beta-D-galactoside alpha-2,8-N-acetylneuraminyltransferase, encoded by CUI_RS10785.
- alpha-N-Acetylneuraminyl-2,3-beta-D-galactosyl-R + CMP-N-acetyl-beta-neuraminate(2-) <-> alpha-N-Acetylneuraminyl-2,8-alpha-N-acetylneuraminyl-2,3-beta-D- galactosyl-R + CMP + H+ in the cytosol. CMP-N-acetylneuraminate:alpha-N-acetylneuraminyl-2,3-beta-D-galactoside alpha-2,8-N-acetylneuraminyltransferase, encoded by CUI_RS10785.
- N-acetylneuraminate + GT1b <-> GQ1 + H2O in the cytosol. Acylneuraminyl hydrolase, encoded by CUI_RS16290 or WP_002391620.1 or CUI_RS13660 or CUI_RS13685 or CUI_RS04350.
- N-acetylneuraminate + D-galactosyl-N-acylsphingosine + H+ <-> N-Acetylneuraminyl-Galactosylceramide + H2O in the cytosol. Acylneuraminyl hydrolase, encoded by CUI_RS13660 or WP_002391620.1 or CUI_RS13685 or CUI_RS16290 or CUI_RS04350.
- ganglioside GM1 + H2O <-> N-Acetyl-D-galactosaminyl-1,4-beta-N-acetylneuraminyl-2,3-alpha-D- galactosyl-1,4-beta-D-glucosylceramide + D-Galactose in the cytosol. D-Galactosyl-N-acetyl-D-galactosaminyl-(N-acetylneuraminyl)-D- galactosyl-D-glucosylceramide galactohydrolase, encoded by CUI_RS09185 or WP_002371930.1 or WP_002391238.1.

Genes: CUI_RS10785, CUI_RS16290, WP_002391620.1, CUI_RS13660, CUI_RS13685, CUI_RS04350, CUI_RS09185, WP_002371930.1, WP_002391238.1